EMBL GEMs Moorella thermoacetica ATCC 39073, a genome-scale metabolic model of Moorella thermoacetica ATCC 39073: subsystems with one or two reactions
The model file names no subsystems; reactions are grouped by the subsystem or pathway that their identifiers have in BiGG, VMH, KEGG or MetaCyc, so a group may be only a fragment of its pathway.

Benzoate degradation
1. 3-oxoadipyl-CoA thiolase (3OXCOAT), EC 2.3.1.174
   CoA + 3-Oxoadipyl-CoA => Acetyl-CoA + Succinyl-CoA  (cytosol)
   Genes: YP_430117.1

Urea cycle and metabolism of amino groups
1. 4-Aminobutyraldehyde:NAD+ oxidoreductase (4ABUTD), EC 1.2.1.3
   4-Aminobutanal + H2O + NADP+ => 4-Aminobutanoate + 2 H+ + NADPH  (cytosol)

Aminosugars metabolism
1. Phosphoacetylglucosamine mutase (ACGAMPM), EC 5.4.2.3
   N-Acetyl-D-glucosamine 6-phosphate <=> N-Acetyl-D-glucosamine 1-phosphate  (cytosol)
   Genes: YP_431076.1

Nucleotides
1. Adenylate kinase (d form) (ADKd)
   DAMP + DATP <=> 2 DADP  (cytosol)
   Genes: YP_431264.1

Thiamine metabolism
1. 4 amino 5 hydroxymethyl 2 methylpyrimidine synthetase (AHMMPS)
   5-amino-1-(5-phospho-D-ribosyl)imidazole + 2 H+ => 4-Amino-5-hydroxymethyl-2-methylpyrimidine + Glycolaldehyde + Phosphate  (cytosol)
   Genes: YP_430567.1
2. Thiaminase (TMN), EC 3.5.99.2
   H2O + Thiamin => 4-Amino-5-hydroxymethyl-2-methylpyrimidine + 4-Methyl-5-(2-hydroxyethyl)-thiazole + H+  (cytosol)

IMP Biosynthesis
1. Phosphoribosylaminoimidazole carboxylase (AIRCr), EC 4.1.1.21
   5-amino-1-(5-phospho-D-ribosyl)imidazole + CO2 <=> 5-amino-1-(5-phospho-D-ribosyl)imidazole-4-carboxylate + H+  (cytosol)
   Genes: YP_430892.1

Glycerolipid metabolism
1. Alcohol dehydrogenase  glycerol  NADP (ALCD19y), EC 1.1.1.72
   D-Glyceraldehyde + H+ + NADPH => Glycerol + NADP+  (cytosol)
   Genes: YP_429822.1 or YP_430486.1

Tryptophan metabolism
1. Aldehyde dehydrogenase (indole-3-acetaldehyde, NAD) (ALDD20x), EC 1.2.1.3
   H2O + NAD+ + Indole 3 acetaldehyde => 2 H+ + NADH + Indole 3 acetate  (cytosol)
2. Tryptophan transaminase (TRPTA), EC 2.6.1.27
   2-Oxoglutarate + L-Tryptophan <=> L-Glutamate + Indolepyruvate  (cytosol)
   Genes: YP_430045.1 or YP_430796.1

Membrane bioenergetics
1. Menaquinol oxidase  71 protons (CYTB_B2)
   2 H+ [cytosol] + 0.5 O2 [cytosol] + Menaquinol 7 [cytosol] => H2O [cytosol] + 2 H+ [extracellular space] + Menaquinone 7 [cytosol]
   Genes: YP_430930.1 and YP_430931.1
2. NADH dehydrogenase  Menaquinone 7  no proton (NADH4)
   H+ + NADH + Menaquinone 7 => NAD+ + Menaquinol 7  (cytosol)

Pyrimidine metabolism
1. DCMP deaminase (DCMPDA), EC 3.5.4.12
   DCMP + H+ + H2O <=> DUMP + Ammonium  (cytosol)
   Genes: YP_431214.1
2. Pyrimidine-nucleoside phosphorylase (cytosine) (PYNP1), EC 2.4.2.2
   Cytosine + Alpha-D-Ribose 1-phosphate => Cytidine + Phosphate  (cytosol)
   Genes: YP_431105.1

Phenylacetyl-CoA pathway
1. 1,2-Dihydroxy-1,2-dihydrophenylacetyl-CoA Hydratase/Isomerase/Ketothiolase complex (DHPACCOAHIT)
   CoA + 2 H2O + 1,2-Dihydroxy-1,2-dihydrophenylacetyl-CoA => (3S)-3-Hydroxyadipyl-CoA + Acetyl-CoA + H+ + H2  (cytosol)

Riboflavin metabolism
1. GTP cyclohydrolase II (GTPCII)
   GTP + 3 H2O => Formate + 2 H+ + Diphosphate + 2 5 Diamino 6 hydroxy 4 5 phosphoribosylamino pyrimidine  (cytosol)
   Genes: YP_429777.1
2. Diaminohydroxyphosphoribosylaminopyrimidine deaminase (DHPPDA)
   H+ + H2O + 2 5 Diamino 6 hydroxy 4 5 phosphoribosylamino pyrimidine => 5-Amino-6-(5'-phosphoribosylamino)uracil + Ammonium  (cytosol)

Polyprenyl Metabolism
1. Decaprenyl synthase (DPPS), EC 2.5.1.91
   Farnesyl diphosphate + 7 Isopentenyl diphosphate => 7 Diphosphate + All trans Decaprenyl diphosphate  (cytosol)
   Genes: YP_429895.1
2. Undecaprenyl-diphosphate synthase (UDPDPS)
   Isopentenyl diphosphate + All trans Decaprenyl diphosphate => Diphosphate + Undecaprenyl diphosphate  (cytosol)
   Genes: YP_429895.1

Fatty Acid Degradation
1. Fatty acid  CoA ligase  tetradecanoate (FACOAL140)
   ATP + CoA + Tetradecanoate (n-C14:0) => AMP + Diphosphate + Tetradecanoyl-CoA (n-C14:0CoA)  (cytosol)
   Genes: YP_429376.1 or YP_430118.1

Methane metabolism
1. Formate dehydrogenase (FDH), EC 1.2.1.2
   Formate + NAD+ => CO2 + NADH  (cytosol)
   Genes: YP_430100.1 and YP_431007.1

Photosynthesis
1. Ferredoxin---NADP+ reductase (FNOR), EC 1.18.1.2
   H+ + NADP+ + 2 Reduced ferredoxin <=> NADPH + 2 Oxidized ferredoxin  (cytosol)
2. Mehler reaction (MEHLER), EC 1.6.3.2
   H+ + NADPH + 0.5 O2 => H2O + NADP+  (cytosol)
   Genes: YP_431037.1

Galactose metabolism
1. Galactose 1 phosphate uridylyltransferase (GALT), EC 2.7.7.64
   Alpha-D-Galactose 1-phosphate + H+ + UTP <=> Diphosphate + UDPgalactose  (cytosol)
   Genes: YP_430776.1

Glycine, serine and threonine metabolism
1. Glycine-cleavage complex (GCCa), EC 1.4.4.2
   Glycine + H+ + Lipoylprotein => CO2 + S Aminomethyldihydrolipoylprotein  (cytosol)
   Genes: YP_430607.1 and YP_430783.1 and YP_430784.1 and YP_430785.1
2. Dihydrolipoamide dehydrogenase (LPD5)
   NAD+ + Dihydrolipoyl carrier protein LarG => H+ + NADH + Lipoyl carrier protein LarG  (cytosol)
   Genes: YP_430607.1 and YP_430785.1

One carbon pool by folate
1. Glycine cleavage complex (GCCb), EC 2.1.2.10
   5,6,7,8-Tetrahydrofolate + S Aminomethyldihydrolipoylprotein => 5,10-Methylenetetrahydrofolate + Ammonium + Dihydrolipolprotein  (cytosol)
   Genes: YP_430786.1

Glyoxylate Metabolism
1. Glycerate kinase (GLYCK), EC 2.7.1.31
   ATP + (R)-Glycerate => 3-Phospho-D-glycerate + ADP + H+  (cytosol)
   Genes: YP_429281.1

Glyoxylate and dicarboxylate metabolism
1. Glycolate oxidase (GLYCTO1), EC 1.1.3.15
   Glycolate + O2 => Glyoxylate + Hydrogen peroxide  (cytosol)
   Genes: YP_431138.1
2. Serine-glyoxilate aminotransferase (SPT_syn), EC 2.6.1.45
   Glyoxylate + L-Serine <=> Glycine + Hydroxypyruvate  (cytosol)
   Genes: YP_428902.1

Nitrite metabolism
1. Hydroxylamine reductase (HAMR), EC 1.7.99.1
   2 H+ + NADH + Hydroxylamine => H2O + NAD+ + Ammonium  (cytosol)
   Genes: YP_429019.1

Butanoate metabolism
1. HCO3 equilibration reaction (HCO3E), EC 4.2.1.1
   CO2 + H2O <=> H+ + Bicarbonate  (cytosol)
   Genes: none (spontaneous)

Glycine, serine, alanine, and threonine metabolism
1. HSDx, EC 1.1.1.3
   L-Homoserine + NAD+ <=> L-Aspartate 4-semialdehyde + H+ + NADH  (cytosol)
   Genes: YP_430163.1

Citrate cycle (TCA cycle)
1. Isocitrate dehydrogenase (NAD) (ICDHx), EC 1.1.1.41
   Isocitrate + NAD+ <=> 2-Oxoglutarate + CO2 + NADH  (cytosol)
   Genes: YP_429851.1

Anaplerotic Pathway
1. Lactate dehydrogenase (LACD)
   Menaquinol 8 + 2 Pyruvate + Dihydrolipoyl carrier protein LarG <=> 2 D-Lactate + Menaquinone 8 + Lipoyl carrier protein LarG  (cytosol)
   Genes: YP_430785.1 and YP_431137.1 and YP_431138.1

Sulfur metabolism
1. Metanesulfonate reductase  NADPH2 (MSULR), EC 1.8.2.2
   3 H2O + 3 NADP+ + Methanethiol <=> 4 H+ + Methanesulfonate + 3 NADPH  (cytosol)

Nicotinate and nicotinamide metabolism
1. NAPRTase (NAPRT), EC 2.4.2.11
   H+ + Nicotinate + 5-Phospho-alpha-D-ribose 1-diphosphate => Nicotinate D-ribonucleotide + Diphosphate  (cytosol)
   Genes: YP_430679.1

Biomass and maintenance functions
1. Nucleoside-triphosphatase (ATP) (NTP1), EC 3.6.4.9
   ATP + H2O => ADP + H+ + Phosphate  (cytosol)
   Genes: YP_429458.1 or YP_429773.1 or YP_430443.1
2. ATP maintenance requirement (ATPM), EC 3.6.1.15, 3.6.1.3, 3.6.1.5
   ATP + H2O => ADP + H+ + Phosphate  (cytosol)
   Genes: none (spontaneous)

Nitrate Reduction Pathway
1. Nitrite Reductase (hydroxylamine forming) (NTRIR5)
   5 H+ + Nitrite + 2 Ferredoxin (reduced form 4:2) => H2O + 2 Ferredoxin (oxidized form 4:2) + Hydroxylamine  (cytosol)
   Genes: YP_430025.1 and YP_430026.1 and YP_430027.1

Phenylalanine metabolism
1. Phenylacetyl-CoA oxygenase/reductase (PHACOAOR)
   H2 + O2 + Phenylacetyl-CoA => 1,2-Dihydroxy-1,2-dihydrophenylacetyl-CoA  (cytosol)

Propanoate metabolism
1. Propionyl-CoA carboxylase (PPCOAC), EC 6.4.1.3
   ATP + Bicarbonate + Propanoyl-CoA => ADP + H+ + (S)-Methylmalonyl-CoA + Phosphate  (cytosol)
   Genes: YP_430012.1 and YP_430013.1

Central Metabolism
1. Pyruvate,phosphate dikinase. (PPDK), EC 2.7.9.1
   ATP + Phosphate + Pyruvate => AMP + H+ + Phosphoenolpyruvate + Diphosphate  (cytosol)
   Genes: YP_429480.1

Nucleotides and nucleic acids
1. Phosphoribosylformylglycinamidine synthase (PRFGS_1), EC 6.3.5.3
   ATP + N2-Formyl-N1-(5-phospho-D-ribosyl)glycinamide + L-Glutamine + H2O => ADP + 2-(Formamido)-N1-(5-phospho-D-ribosyl)acetamidine + L-Glutamate + 2 H+ + Phosphate  (cytosol)
   Genes: YP_430887.1 and YP_430888.1 and YP_430889.1
2. Phosphoribosylaminoimidazole synthetase (PRAIS_1), EC 6.3.3.1
   ATP + 2-(Formamido)-N1-(5-phospho-D-ribosyl)acetamidine => ADP + 5-amino-1-(5-phospho-D-ribosyl)imidazole + H+ + Phosphate  (cytosol)
   Genes: YP_430885.1

Vitamin B6 metabolism
1. Pyridoxine oxidase (PYDXNO), EC 1.4.3.5
   O2 + Pyridoxine => Hydrogen peroxide + Pyridoxal  (cytosol)
   Genes: YP_431000.1

Raffinose Metabolism
1. Raffinose hydrolyzing enzyme (RAFH), EC 3.2.1.26
   H2O + Raffinose => D-Fructose + Melibiose  (cytosol)
   Genes: YP_429944.1

Secondary transporters
1. D sorbitol transport in via proton symport (SBTt2)
   H+ [extracellular space] + D-Sorbitol [extracellular space] => H+ [cytosol] + D-Sorbitol [cytosol]

Glycogen and sucrose metabolism
1. Sucrose phosphate synthase (SPS), EC 2.4.1.14
   D-Fructose 6-phosphate + UDPglucose => H+ + Sucrose 6-phosphate + UDP  (cytosol)

Alanine, aspartate and glutamate metabolism
1. Serine-pyruvate aminotransferase (SPTc), EC 2.6.1.51
   Pyruvate + L-Serine <=> L-Alanine + Hydroxypyruvate  (cytosol)
   Genes: YP_428902.1

Oxidoreduction of electron transfer metabolites
1. Succinyl-coA reductase (NADPH) (SSCOARy), EC 1.2.1.76
   H+ + NADPH + Succinyl-CoA <=> CoA + NADP+ + Succinic semialdehyde  (cytosol)

SUCC transport
1. Succinate transport via ABC system (SUCCabc)
   ATP [cytosol] + H2O [cytosol] + Succinate [extracellular space] => ADP [cytosol] + H+ [cytosol] + Phosphate [cytosol] + Succinate [cytosol]
   Genes: YP_429296.1

SUC transport
1. Sucrose transport in via ABC transport (SUCRabc)
   ATP [cytosol] + H2O [cytosol] + Sucrose [extracellular space] => ADP [cytosol] + H+ [cytosol] + Phosphate [cytosol] + Sucrose [cytosol]

Phosphate and sulfur
1. Sulfite reductase  NADPH2 (SULR_1), EC 1.8.1.2
   4 H+ + 3 NADPH + Sulfite => 3 H2O + Hydrogen sulfide + 3 NADP+  (cytosol)

Cofactor and Prosthetic Group Metabolism
1. Hydrogen peroxide reductase (thioredoxin) (THIORDXi), EC 1.11.1.16
   Hydrogen peroxide + Reduced thioredoxin => 2 H2O + Oxidized thioredoxin  (cytosol)
   Genes: (YP_429787.1 and YP_430672.1) or (YP_430518.1 and YP_430672.1)

ATP-driven transport
1. L-threonine transport via ABC system (THRabc)
   ATP [cytosol] + H2O [cytosol] + L-Threonine [extracellular space] => ADP [cytosol] + H+ [cytosol] + Phosphate [cytosol] + L-Threonine [cytosol]
   Genes: YP_431323.1 and YP_431324.1 and YP_431325.1 and YP_431326.1 and YP_431327.1

Aminosugar metabolism
1. UDP-N-acetyl-D-glucosamine 2-epimerase (Hydrolysis) (UAG2EMA), EC 5.1.3.7
   H2O + UDP-N-acetyl-D-glucosamine => N-Acetyl-D-mannosamine + H+ + UDP  (cytosol)
   Genes: YP_431212.1